Aromatic Compounds Degradation, B Ketoadipate pathway in Litorimicrobium taeanense DSM 22007
Subsystem of EMBL GEMs Litorimicrobium taeanense DSM 22007, a genome-scale metabolic model of Litorimicrobium taeanense DSM 22007. It holds 10 reactions and 8 genes.
The model file names no subsystems; reactions are grouped by the subsystem or pathway that their identifiers have in BiGG, VMH, KEGG or MetaCyc, so a group may be only a fragment of its pathway.

1. 4 hydroxybenzoate NADPHoxygen oxidoreductase  3 hydroxylating, EC 1.14.13.33
   4-Hydroxybenzoate + H+ + Nicotinamide adenine dinucleotide phosphate - reduced + O2 => H2O + Nicotinamide adenine dinucleotide phosphate + 3,4-Dihydroxybenzoate  (cytosol)
   Genes: WP_090268686.1

2. Protocatechuate 3 4 dioxygenase, EC 1.13.11.3
   O2 + 3,4-Dihydroxybenzoate => 2 H+ + Cis,cis-Butadiene-1,2,4-tricarboxylate  (cytosol)
   Genes: WP_090267941.1 and WP_090267943.1

3. MUCCY kt, EC 5.5.1.2
   H+ + Cis,cis-Butadiene-1,2,4-tricarboxylate => 4-Carboxymuconolactone  (cytosol)
   Genes: WP_090267949.1

4. 4CMLCL kt, EC 4.1.1.44
   H+ + 4-Carboxymuconolactone => CO2 + 5-Oxo-4,5-dihydrofuran-2-acetate  (cytosol)
   Genes: WP_090267938.1

5. 3-oxoadipate enol-lactone hydrolase, EC 3.1.1.24
   H2O + 5-Oxo-4,5-dihydrofuran-2-acetate => H+ + 3-Oxoadipate  (cytosol)
   Genes: WP_090267935.1

6. 3-oxoadipate CoA-transferase, EC 2.8.3.6
   Succinyl-CoA + 3-Oxoadipate => 3-Oxoadipyl-CoA + Succinate  (cytosol)

7. Coniferyl alcohol dehydrogenase
   Nicotinamide adenine dinucleotide + Coniferol => H+ + Nicotinamide adenine dinucleotide - reduced + Coniferyl aldehyde  (cytosol)

8. Coniferyl aldehyde dehydrogenase, EC 1.2.1.68
   H2O + Nicotinamide adenine dinucleotide + Coniferyl aldehyde => 2 H+ + Nicotinamide adenine dinucleotide - reduced + Ferulate  (cytosol)
   Genes: WP_090271076.1

9. Feruloyl coenzyme A synthetase  AMP forming, EC 6.2.1.34
   ATP + Coenzyme A + Ferulate => AMP + Diphosphate + Feruloyl-CoA  (cytosol)
   Genes: WP_090268497.1

10. Enoyl coa hydratasealdolase, EC 4.1.2.41
   H2O + Feruloyl-CoA => Acetyl-CoA + Vanillin  (cytosol)

Genes: WP_090267938.1, WP_090268686.1, WP_090271076.1, WP_090268497.1, WP_090267949.1, WP_090267935.1, WP_090267941.1, WP_090267943.1